Carbohydrate-active enzymes of one genome, by CAZy family (locus or protein name [GenBank protein]).
Glycoside Hydrolases (GH) in 48 proteins; GlycosylTransferases (GT) in 46 proteins; Carbohydrate Esterases (CE) in 5 proteins; Carbohydrate-Binding Modules (CBM) in 9 proteins

GH1
  NMECO18_20740 [AKK44910.1]
  NMECO18_05095 [AKK42533.1]
  NMECO18_13945 [AKK43844.1]
  NMECO18_15145 [AKK44036.1]
GH2
  NMECO18_05425 [AKK42587.1]
  NMECO18_16555 (EbgA) [AKK44264.1]
  NMECO18_27905 (LacZ) [AKK45973.1]
GH3
  NMECO18_10185 [AKK43283.1]
  NMECO18_01870 [AKK42080.1]
GH4
  NMECO18_06160 [AKK42704.1]
  NMECO18_23690 [AKK45349.1]
GH8
  NMECO18_19490 [AKK44716.1]
GH13
  NMECO18_04040 [AKK42380.1]
  NMECO18_07710 [AKK42941.1]
  NMECO18_24500 [AKK45471.1]
  NMECO18_19780 (MalS) [AKK44760.1]
GH23
  NMECO18_02805 (EmtA) [AKK42212.1]
  NMECO18_25565 [AKK45619.1]
  NMECO18_12710 [AKK43665.1]
  NMECO18_15570 (MltC) [AKK44103.1]
GH23+CBM50+CBM50
  NMECO18_27020 (MltD) [AKK45841.1]
GH24
  NMECO18_03465 [AKK42301.1]
  NMECO18_02285 [AKK42144.1]
  NMECO18_08195 [AKK43011.1]
  NMECO18_29205 [AKK46179.1]
GH25
  NMECO18_09985 [AKK43254.1]
GH31
  NMECO18_20320 [AKK44847.1]
GH33
  NMECO18_30095 [AKK46306.1]
GH37
  NMECO18_02855 (TreA) [AKK42222.1]
  NMECO18_19405 (TreF) [AKK44703.1]
GH58
  NMECO18_11580 (fragment) [AKK43502.1]
GH63
  NMECO18_16580 [AKK44268.1]
GH65
  NMECO18_04075 [AKK42387.1]
GH73
  NMECO18_01705 (FlgJ) [AKK42055.1]
  NMECO18_19770 [AKK44759.1]
GH77
  NMECO18_18585 (MalQ) [AKK44579.1]
GH102
  NMECO18_14545 (MltA) [AKK43941.1]
GH103
  NMECO18_13840 [AKK43829.1]
GH104
  NMECO18_00040 [AKK41815.1]
  NMECO18_13390 [AKK43760.1]
GH186
  NMECO18_01495 (MdoG) [AKK42023.1]
  NMECO18_04495 (MdoD) [AKK42441.1]
GHnc
  NMECO18_01815 [AKK42070.1]
GT1
  NMECO18_01130 [AKK41979.1]
GT2
  NMECO18_09560 [AKK43183.1]
  NMECO18_08840 [AKK43089.1]
  NMECO18_01500 [AKK42024.1]
  NMECO18_10995 [AKK43408.1]
  NMECO18_09540 [AKK43179.1]
  NMECO18_20095 [AKK44807.1]
  NMECO18_19500 (BcsA) [AKK44718.1]
  NMECO18_09420 [AKK43157.1]
  NMECO18_00860 [AKK41939.1]
  NMECO18_27960 [AKK45981.1]
  NMECO18_09425 [AKK43158.1]
  NMECO18_20055 [AKK44800.1]
GT4
  NMECO18_20125 [AKK44813.1]
  NMECO18_09515 [AKK43174.1]
  NMECO18_09475 [AKK43168.1]
  NMECO18_09410 [AKK43155.1]
  NMECO18_09415 [AKK43156.1]
GT5
  NMECO18_18715 (GlgA) [AKK44601.1]
GT8
  NMECO18_20100 [AKK44808.1]
  NMECO18_20110 [AKK44810.1]
  NMECO18_20115 [AKK44811.1]
GT9
  NMECO18_20130 [AKK44814.1]
  NMECO18_20085 [AKK44805.1]
  NMECO18_20080 [AKK44804.1]
GT19
  NMECO18_26860 (LpxB) [AKK45816.1]
GT20
  NMECO18_07185 [AKK42863.1]
GT26
  NMECO18_21145 [AKK44976.1]
GT28
  NMECO18_26275 (MurG) [AKK45720.1]
GT30
  NMECO18_20140 [AKK44815.1]
GT35
  NMECO18_18710 [AKK44600.1]
  NMECO18_18590 [AKK44580.1]
GT38
  NMECO18_15660 [AKK44114.1]
GT51
  NMECO18_26685 (MrcB) [AKK45784.1]
  NMECO18_12465 [AKK43633.1]
  NMECO18_17320 (MtgA) [AKK44379.1]
  NMECO18_18435 (MrcA) [AKK44559.1]
GT56
  NMECO18_21135 [AKK44974.1]
GT83
  NMECO18_11010 (ArnT) [AKK43411.1]
GT107+GT107
  NMECO18_15650 [AKK44112.1]
GT119
  NMECO18_26270 [AKK45719.1]
  NMECO18_29860 [AKK46275.1]
GT120
  NMECO18_21140 [AKK44975.1]
GT121
  NMECO18_20090 [AKK44806.1]
GT131
  NMECO18_09430 (fragment) [AKK43159.1]
GTnc
  NMECO18_09550 [AKK43181.1]
CE4+GH153
  NMECO18_00865 (PgaB) [AKK41940.1]
CE8
  NMECO18_30660 [AKK46390.1]
CE9
  NMECO18_30060 (NagA) [AKK46301.1]
  NMECO18_16895 [AKK44313.1]
CE11
  NMECO18_26305 (LpxC) [AKK45726.1]
CBM5+CBM5+CBM5+CBM5+CBM5+GH18
  NMECO18_18130 [AKK44506.1]
CBM34+GH13
  NMECO18_28235 [AKK46020.1]
CBM48+GH13
  NMECO18_18730 [AKK44604.1]
  NMECO18_18725 [AKK44603.1]
CBM50
  NMECO18_14940 [AKK43999.1]
  NMECO18_14115 (NlpD) [AKK43874.1]
  NMECO18_13575 [AKK43794.1]
  NMECO18_06920 [AKK42825.1]

Name of this entry: Escherichia coli NMEC O18.